Agmatine biosynthesis in Arenimonas metalli CF5-1

Class: Amine and polyamine biosynthesis. Proteins placed by automatic annotation (unreviewed entries).

Sub-pathway: agmatine from L-arginine
Step 1 of 1: arginine decarboxylase (EC 4.1.1.19). Genes: speA (N787_11005, A0A091B6A2)
  L-arginine + H(+) = agmatine + CO2 [RHEA:17641]
